Carbohydrate-active enzymes of one genome, by CAZy family (locus or protein name [GenBank protein]).
Glycoside Hydrolases (GH) in 14 proteins; GlycosylTransferases (GT) in 18 proteins; Carbohydrate Esterases (CE) in 1 proteins; Carbohydrate-Binding Modules (CBM) in 2 proteins

GH3
  AYM17_04435 [ATN66682.1]
GH18
  AYM17_04230 (fragment) [ATN66650.1]
GH23+CBM50+CBM50+CBM50
  AYM17_08310 [ATN67724.1]
GH24
  AYM17_04685 [ATN66711.1]
GH37
  AYM17_03140 [ATN66470.1]
GH65
  AYM17_05055 (fragment) [ATN66772.1]
  AYM17_05060 (fragment) [ATN66773.1]
GH102
  AYM17_04300 [ATN66663.1]
GH103
  AYM17_05225 [ATN66799.1]
  AYM17_07090 [ATN67125.1]
GHnc
  AYM17_01595 (fragment) [ATN66213.1]
  AYM17_10170 [ATN67619.1]
  AYM17_07410 [ATN67180.1]
  AYM17_04895 [ATN66742.1]
GT2
  AYM17_06400 [ATN67004.1]
  AYM17_01715 [ATN66235.1]
  AYM17_06960 [ATN67101.1]
  AYM17_04530 [ATN66693.1]
  AYM17_06420 [ATN67008.1]
GT4
  AYM17_05640 [ATN66876.1]
  AYM17_05650 [ATN66878.1]
  AYM17_05655 [ATN66879.1]
  AYM17_05630 [ATN66874.1]
GT9
  AYM17_01695 [ATN66231.1]
  AYM17_09895 [ATN67580.1]
GT19
  AYM17_06775 [ATN67067.1]
GT28
  AYM17_09250 (MurG) [ATN67473.1]
GT30
  AYM17_09600 [ATN67738.1]
GT51
  AYM17_01240 [ATN66154.1]
GT119
  AYM17_09265 [ATN67474.1]
  AYM17_07085 [ATN67124.1]
GT121
  AYM17_01705 [ATN66233.1]
CE11
  AYM17_09215 [ATN67467.1]
CBM50
  AYM17_01675 [ATN66228.1]

Together, these records describe Coxiella burnetii Scurry_Q217.